4-aminobutanoate degradation I

Organism: Musa acuminata
Source: BananaCyc enzyme list, placed on PMN pathways by enzyme name (computationally predicted pathway/genome database)

Identifier: PWY-6535
Synonyms: γ-amino-butyrate shunt; GABA degradation; 4-aminobutyrate degradation I; 4-aminobutanoic acid degradation I
Pathway class: 4-Aminobutanoate Degradation
Part of: GABA shunt II
Linked pathways: 4-aminobutanoate -> putrescine degradation I -> putrescine degradation II; succinate -> TCA cycle I (prokaryotic)
Evidence in the reference record: experimental

Summary (from the reference record of this pathway):
General Background 4-aminobutanoate (GABA) is the major inhibitory neurotransmitter in the mammalian brain. Recent findings suggest that GABA has a role as a signal molecule in plants as well [PMID 15003233]. In animals and plants GABA is produced by the cytosolic enzyme glutamate decarboxylase. The most common path for GABA degradation involves transamination to succinate semialdehyde, followed by oxidation to succinate. Diiferent variants of both enzymes are known. The amino-group acceptor for the transamination can be either 2-oxoglutarate (e.g. in mammalian brain [PMID 13044808]) or pyruvate (e.g. in the plant Arabidopsis thaliana ler ). Different variants of the second enzyme, succinate semialdehyde dehydrogenase, were shown to possess different cofactor requirement, for either NAD+, NADP+, or NAD(P)+. The action of glutamate decarboxylase, γ-aminobutyrate aminotransferase and succinate semialdehyde dehydrogenase, combined, defines a short pathway known as the "GABA shunt", since it can channel glutamate into the TCA cycle I (prokaryotic), bypassing two steps of that cycle. While there is no evidence for a special role for GABA in bacteria, the capabillity to degrade it exists in many strains. GABA is present in the environment as a product of plant and animal tissue decay, and many bacteria can synthesize GABA as an intermediate in the degradation of putrescine (see putrescine degradation). The first indication for a bacterial pathway for GABA degradation was found in Pseudomonas fluorescens [PMID 13654294, 13654295]. While some organisms, like Pseudomonas fluorescens, can grow on GABA as the sole carbon and nitrogen source, others, such as Bacillus subtilis, can grow on it only as a nitrogen source [PMID 8951816, 12123465]. About This Pathway This variant of the pathway includes a 2-oxoglutarate-dependent 4-aminobutyrate transaminase and an NAD+-dependent dehydrogenase. This combination of enzymes has been documented in bacteria and animals and in some plants. The transaminase found in animals and bacteria utilizes 2-oxoglutarate (e.g. in mammalian brain [PMID 13044808]). While this form of enzyme appears to be a minor form in plants, studies of ripening tomatoes have shown that in this plant 2-oxoglutarate-dependent activity is significantly higher (4200 times) than pyruvate-dependent activity [PMID 18713763]. Regarding the hydrogenase, NAD-specific variant have been studied from many bacteria, fungi, plants and animals [PMID 6995433, 18713763, 3190233].

Reactions in order:
1. 4-aminobutanoate + 2-oxoglutarate => succinate semialdehyde + L-glutamate (EC 2.6.1.19; GABATRANSAM-RXN)
   enzyme: 4-aminobutyrate aminotransferase, encoded by MA05_G00320
2. succinate semialdehyde + H2O + NAD+ => succinate + NADH + 2 H+ (EC 1.2.1.24; SUCCINATE-SEMIALDEHYDE-DEHYDROGENASE-RXN)
   enzyme: succinate semialdehyde dehydrogenase (NAD+), encoded by MA05_G29200, MA00_G04150

Genes (3): MA05_G00320, MA05_G29200, MA00_G04150
